One subsystem of EMBL GEMs Belnapia moabensis DSM 16746, a genome-scale metabolic model of Belnapia moabensis DSM 16746: 3 reactions and 3 genes.
The model file names no subsystems; reactions are grouped by the subsystem or pathway that their identifiers have in BiGG, VMH, KEGG or MetaCyc, so a group may be only a fragment of its pathway.

1. Pyruvate carboxylase, EC 6.4.1.1
   ATP + Bicarbonate + Pyruvate → ADP + H+ + Oxaloacetate + Phosphate  (cytosol)
   Genes: WP_084113225.1

2. Pyruvate dehydrogenase (dihydrolipoamide dehydrogenase) reversible, EC 1.8.1.4
   NAD+ + Dihydrolipoamide → H+ + NADH + Lipoamide  (cytosol)
   Genes: WP_043340942.1

3. Oxoglutarate dehydrogenase (lipoamide), EC 1.2.4.2
   2-Oxoglutarate + H+ + Lipoamide ⇌ CO2 + S Succinyldihydrolipoamide  (cytosol)
   Genes: WP_043341097.1

Subsystem: TCA cycle